Organism: Lactuca sativa
Source: MapMan bin assignment (PLAZA 5.0)

Component COP1 (3):
Lsat_1_v5_gn_4_62980, Lsat_1_v5_gn_5_123420, Lsat_1_v5_gn_7_14480

Regulator component SPA (5):
Lsat_1_v5_gn_3_10081, Lsat_1_v5_gn_3_139181, Lsat_1_v5_gn_6_85840, Lsat_1_v5_gn_7_104161, Lsat_1_v5_gn_9_98081

MapMan bin: External stimuli response > light > red/far red light > substrate adaptor module of CUL4-DDB1 ubiquitin ligase complex
Identifier: 26.1.1.3
Parent bin: External stimuli response > light > red/far red light
Child terms with annotated genes: External stimuli response > light > red/far red light > substrate adaptor module of CUL4-DDB1 ubiquitin ligase complex > component COP1 (3); External stimuli response > light > red/far red light > substrate adaptor module of CUL4-DDB1 ubiquitin ligase complex > regulator component SPA (5)
